A KEGG organism pathway
Organism: Pseudoalteromonas issachenkonii (Prokaryotes > Bacteria > other Gammaproteobacteria > Pseudoalteromonas)
Derived from the reference map by orthology, which does not show that the pathway is active here.
Only part of this genome's gene assignments is listed here.

Reactions
- UDP-alpha-D-galactose <=> UDP-glucose. UDP-glucose <=> UDP-alpha-D-galactose (R00291, EC 5.1.3.2). Catalysed by UDP-glucose 4-epimerase: PI2015_0375.
- D-Galactonate => 2-Dehydro-3-deoxy-D-galactonate. D-Galactonate <=> 2-Dehydro-3-deoxy-D-galactonate + H2O (R03033, EC 4.2.1.6). Catalysed by galactonate dehydratase: PI2015_2744.
- D-Tagatose 6-phosphate <=> D-Tagatose 1,6-bisphosphate. D-Tagatose 6-phosphate + ATP <=> D-Tagatose 1,6-bisphosphate + ADP (R03236, EC 2.7.1.11). Catalysed by 6-phosphofructokinase 1: PI2015_1485.
- D-Tagatose 6-phosphate <=> D-Tagatose 1,6-bisphosphate. CTP + D-Tagatose 6-phosphate <=> CDP + D-Tagatose 1,6-bisphosphate (R03237, EC 2.7.1.11). Catalysed by 6-phosphofructokinase 1: PI2015_1485.
- D-Tagatose 6-phosphate <=> D-Tagatose 1,6-bisphosphate. UTP + D-Tagatose 6-phosphate <=> UDP + D-Tagatose 1,6-bisphosphate (R03238, EC 2.7.1.11). Catalysed by 6-phosphofructokinase 1: PI2015_1485.
- D-Tagatose 6-phosphate <=> D-Tagatose 1,6-bisphosphate. ITP + D-Tagatose 6-phosphate <=> IDP + D-Tagatose 1,6-bisphosphate (R03239, EC 2.7.1.11). Catalysed by 6-phosphofructokinase 1: PI2015_1485.
- alpha-D-Glucose <=> alpha-D-Glucose 6-phosphate. ATP + alpha-D-Glucose <=> ADP + alpha-D-Glucose 6-phosphate (R01786, EC 2.7.1.2). Catalysed by glucokinase: PI2015_1349.
- Sucrose => D-Glucose + D-Fructose. Sucrose + H2O <=> D-Fructose + D-Glucose (R00801, EC 3.2.1.20). Catalysed by alpha-glucosidase: PI2015_1336, PI2015_2855.
- D-Glucose 1-phosphate <=> UDP-glucose. UTP + D-Glucose 1-phosphate <=> Diphosphate + UDP-glucose (R00289, EC 2.7.7.9). Catalysed by UTP--glucose-1-phosphate uridylyltransferase: PI2015_0487, PI2015_1227, PI2015_2255.
- D-Glucose 1-phosphate <=> alpha-D-Glucose 6-phosphate (R00959, EC 5.4.2.2). Catalysed by phosphoglucomutase: PI2015_1553.

This pathway is Galactose metabolism - Pseudoalteromonas issachenkonii.
KEGG pathway pia00052
Class: Metabolism > Carbohydrate metabolism
